Multi-process regulation > TOR (Target Of Rapamycin) signalling > TOR kinase substrates > S6K-dependent protein translation regulator (MRF)
Calamus simplicifolius, MapMan bin assignment (PLAZA 5.0)

Identifier: 27.10.2.2
Parent bin: Multi-process regulation > TOR (Target Of Rapamycin) signalling > TOR kinase substrates

Genes assigned to this bin (5):
CALSI_Maker00022455, CALSI_Maker00049768, CALSI_Maker00045259, CALSI_Maker00039657, CALSI_Maker00005220
